Organism: Nocardioides albidus. Proteins placed by automatic annotation (unreviewed entries).

Sub-pathway: L-homocysteine from S-adenosyl-L-homocysteine
Step 1 of 1: adenosylhomocysteinase (EC 3.13.2.1). Genes: ahcY (FHP29_06955, A0A5C4W3C0)
  S-adenosyl-L-homocysteine + H2O = L-homocysteine + adenosine [RHEA:21708]

Pathway: L-homocysteine biosynthesis (amino-acid biosynthesis) in Nocardioides albidus.
